One subsystem of AGORA2 Bacillus atrophaeus Detrick 3, a genome-scale metabolic model of Bacillus atrophaeus Detrick 3, version 2.01: 21 reactions and 39 genes.

1. Allulose 6-phosphate epimerase, EC 5.1.3, 5.1.3.-
   Allulose 6-phosphate <-> D-Fructose 6-phosphate  (cytosol)
   Genes: BATRDET3_RS12960

2. ADP:D-fructose-6-phosphate 1-phosphotransferase
   ADP + D-Fructose 6-phosphate <-> AMP + D-Fructose 1,6-bisphosphate + H+  (cytosol)
   Genes: BATRDET3_RS05100 or WP_003326663.1

3. ITP:D-fructose-6-phosphate 1-phosphotransferase
   D-Fructose 6-phosphate + ITP(3-) <-> D-Fructose 1,6-bisphosphate + H+ + IDP(3-)  (cytosol)
   Genes: BATRDET3_RS01745 or BATRDET3_RS18195 or WP_003328098.1 or BATRDET3_RS18190

4. mannitol-1-phosphate 5-dehydrogenase, EC 1.1.1.17
   D-Mannitol 1-phosphate + NAD+ <-> D-Fructose 6-phosphate + H+ + NADH  (cytosol)
   Genes: (BATRDET3_RS13360 or WP_004430325.1) or (WP_004430325.1 or BATRDET3_RS13360)
   MetaNetX MNXR83262

5. Mannose-6-Phosphate Isomerase, EC 5.3.1.8
   D-Mannose 6-phosphate <-> D-Fructose 6-phosphate  (cytosol)
   Genes: (WP_003326683.1 or BATRDET3_RS00395 or BATRDET3_RS05180) or WP_003328226.1
   KEGG R01819; MetaNetX MNXR101382

6. UTP:D-Fructose-6-Phosphate 1-Phosphotransferase
   D-Fructose 6-phosphate + UTP -> D-Fructose 1,6-bisphosphate + H+ + UDP  (cytosol)
   Genes: WP_003328098.1 or BATRDET3_RS18195 or BATRDET3_RS18190 or BATRDET3_RS01745
   MetaNetX MNXR105312

7. ATP:erythritol 4-phosphotransferase
   ATP + Erythritol <-> ADP + D-Erythritol 4-phosphate  (cytosol)
   Genes: BATRDET3_RS11760 or WP_003327832.1

8. Fructose-2, 6-Bisphosphate 2-Phosphatase, EC 3.1.3.46
   beta-D-fructofuranose 2,6-bisphosphate(4-) + H2O -> D-Fructose 6-phosphate + phosphate  (cytosol)
   Genes: BATRDET3_RS11815 or BATRDET3_RS18345
   KEGG R02731; MetaNetX MNXR99466

9. Fucokinase, EC 2.7.1.52
   ATP + L-fucose -> ADP + L-Fucose 1-phosphate + H+  (cytosol)
   Genes: BATRDET3_RS15920 or WP_003327237.1
   MetaNetX MNXR99595

10. Alpha-galactosidase (EC 3.2.1.22)
   H2O + mannotriose (beta-1,4) <-> D-Galactose + Melibiose  (cytosol)
   Genes: BATRDET3_RS19425
   MetaNetX MNXR79744

11. L-rhamnose isomerase, EC 5.3.1.14
   L-Rhamnose <-> L-Rhamnulose  (cytosol)
   Genes: (BATRDET3_RS09785 or WP_004429946.1) or (BATRDET3_RS09785 or WP_004429946.1)
   MetaNetX MNXR4630

12. rhamnulokinase, EC 2.7.1.5
   ATP + L-Rhamnulose -> ADP + H+ + L-Rhamnulose 1-phosphate  (cytosol)
   Genes: WP_004429941.1 or BATRDET3_RS09795
   MetaNetX MNXR4631

13. Rhamnulose-1-phosphate aldolase, EC 4.1.2.19
   L-Rhamnulose 1-phosphate <-> Dihydroxyacetone phosphate + (S)-lactaldehyde  (cytosol)
   Genes: BATRDET3_RS09805 and BATRDET3_RS09805
   MetaNetX MNXR84117

14. D-Fructose 1-Phosphate D-Glyceraldehyde-3-Phosphate-Lyase, EC 4.1.2.13
   D-Fructose 1-phosphate <-> Dihydroxyacetone phosphate + D-Glyceraldehyde  (cytosol)
   Genes: BATRDET3_RS09000 or BATRDET3_RS10560
   Rhea 30854; KEGG R02568; MetaNetX MNXR99460

15. Triokinase, EC 2.7.1.28
   ATP + D-Glyceraldehyde -> ADP + Glyceraldehyde 3-phosphate + H+  (cytosol)
   Genes: WP_013390707.1 or BATRDET3_RS08860 or BATRDET3_RS03770
   KEGG R01059; MetaNetX MNXR104940

16. D-Sorbitol Dehydrogenase (D-Fructose Producing), EC 1.1.1.14, 1.1.1.15
   NAD+ + D-glucitol -> D-Fructose + H+ + NADH  (cytosol)
   Genes: BATRDET3_RS03585 or WP_003328517.1 or BATRDET3_RS18875
   KEGG R00875; MetaNetX MNXR104283

17. Hexokinase (D-Fructose:ATP), EC 2.7.1.1, 2.7.1.4
   ATP + D-Fructose -> ADP + D-Fructose 6-phosphate + H+  (cytosol)
   KEGG R00867; MetaNetX MNXR100614

18. Ketohexokinase, EC 2.7.1.3
   ATP + D-Fructose -> ADP + D-Fructose 1-phosphate + H+  (cytosol)
   Genes: BATRDET3_RS02205
   Rhea 18148; KEGG R00866; MetaNetX MNXR100936

19. xylose isomerase, EC 5.3.1.5
   D-glucose <-> D-Fructose  (cytosol)
   Genes: WP_003328038.1 or (AAHT65_RS01490 or BATRDET3_RS09890)
   MetaNetX MNXR93649

20. salicylaldehyde:NAD+ oxidoreductase
   H2O + NAD+ + Salicylaldehyde <-> 2 H+ + NADH + Salicylic acid, o-Hydroxybenzoic acid  (cytosol)
   Genes: WP_003328886.1 or BATRDET3_RS14730

21. UTP:D-Tagatose 6-phosphate 1-phosphotransferase
   D-Tagatose 6-phosphate + UTP <-> H+ + D-Tagatose 1,6-biphosphate + UDP  (cytosol)
   Genes: BATRDET3_RS01745 or BATRDET3_RS18190 or WP_003328098.1 or BATRDET3_RS18195

Genes: BATRDET3_RS05100, WP_003326663.1, BATRDET3_RS12960, BATRDET3_RS11760, WP_003327832.1, BATRDET3_RS09000, BATRDET3_RS10560, BATRDET3_RS11815, BATRDET3_RS18345, BATRDET3_RS15920, WP_003327237.1, BATRDET3_RS01745, BATRDET3_RS18195, WP_003328098.1, BATRDET3_RS18190, BATRDET3_RS02205, BATRDET3_RS13360, WP_004430325.1, WP_003326683.1, BATRDET3_RS00395, BATRDET3_RS05180, WP_003328226.1, BATRDET3_RS19425, BATRDET3_RS09785, WP_004429946.1, WP_004429941.1, BATRDET3_RS09795, BATRDET3_RS09805, BATRDET3_RS03585, WP_003328517.1, BATRDET3_RS18875, WP_003328886.1, BATRDET3_RS14730, WP_013390707.1, BATRDET3_RS08860, BATRDET3_RS03770, WP_003328038.1, AAHT65_RS01490, BATRDET3_RS09890

Subsystem: Fructose and mannose metabolism